Pathway: Cysteine and methionine metabolism - Brachypodium distachyon (stiff brome)
KEGG pathway bdi00270
Organism: Brachypodium distachyon (stiff brome) (Eukaryotes > Plants > Monocots > Grass family)
Genes are placed on KEGG's reference pathway by orthology. The organism may not use every step.
Class: Metabolism > Amino acid metabolism

Methionine salvage pathway (module M00034, complete in this genome):
1) L-Methionine => S-Adenosyl-L-methionine. Orthophosphate + Diphosphate + S-Adenosyl-L-methionine <=> ATP + L-Methionine + H2O (R00177, EC 2.5.1.6). Catalysed by S-adenosylmethionine synthetase: 100824801, 100843457, 100844978.
2) S-Adenosyl-L-methionine => S-Adenosylmethioninamine. S-Adenosyl-L-methionine + H+ <=> S-Adenosylmethioninamine + CO2 (R00178, EC 4.1.1.50). Catalysed by S-adenosylmethionine decarboxylase: 100821031, 100821874, 100845637.
3) S-Adenosylmethioninamine => 5'-Methylthioadenosine. S-Adenosylmethioninamine + Putrescine <=> 5'-Methylthioadenosine + Spermidine (R01920, EC 2.5.1.16). Catalysed by spermidine synthase: 100831817, 100836971, 100846264.
4) 5'-Methylthioadenosine => 5-Methylthio-D-ribose. 5'-Methylthioadenosine + H2O <=> Adenine + 5-Methylthio-D-ribose (R01401, EC 3.2.2.16). Catalysed by 5'-methylthioadenosine nucleosidase: 100839737.
5) 5-Methylthio-D-ribose => S-Methyl-5-thio-D-ribose 1-phosphate. ATP + 5-Methylthio-D-ribose <=> ADP + S-Methyl-5-thio-D-ribose 1-phosphate (R04143, EC 2.7.1.100). Catalysed by 5-methylthioribose kinase: 100837535.
6) S-Methyl-5-thio-D-ribose 1-phosphate <=> S-Methyl-5-thio-D-ribulose 1-phosphate (R04420, EC 5.3.1.23). Catalysed by methylthioribose-1-phosphate isomerase: 100834960.
7) S-Methyl-5-thio-D-ribulose 1-phosphate => 2,3-Diketo-5-methylthiopentyl-1-phosphate. S-Methyl-5-thio-D-ribulose 1-phosphate <=> 2,3-Diketo-5-methylthiopentyl-1-phosphate + H2O (R07392, EC 4.2.1.109). Catalysed by methylthioribulose 1-phosphate dehydratase / enolase-phosphatase E1: 100828599.
8) 2,3-Diketo-5-methylthiopentyl-1-phosphate => 2-Hydroxy-3-keto-5-methylthiopentenyl-1-phosphate. Reaction R07393. No gene is listed for this step.
9) 2-Hydroxy-3-keto-5-methylthiopentenyl-1-phosphate => 1,2-Dihydroxy-5-(methylthio)pent-1-en-3-one. Reaction R07394. No gene is listed for this step.
  Alternative to steps 8-9: 2,3-Diketo-5-methylthiopentyl-1-phosphate => 1,2-Dihydroxy-5-(methylthio)pent-1-en-3-one. 2,3-Diketo-5-methylthiopentyl-1-phosphate + H2O <=> 1,2-Dihydroxy-5-(methylthio)pent-1-en-3-one + Orthophosphate (R07395, EC 3.1.3.77). Catalysed by methylthioribulose 1-phosphate dehydratase / enolase-phosphatase E1: 100828599.
10) 1,2-Dihydroxy-5-(methylthio)pent-1-en-3-one => 4-Methylthio-2-oxobutanoic acid. 1,2-Dihydroxy-5-(methylthio)pent-1-en-3-one + Oxygen <=> 4-Methylthio-2-oxobutanoic acid + Formate (R07364, EC 1.13.11.54). Catalysed by 1,2-dihydroxy-3-keto-5-methylthiopentene dioxygenase: 100828612, 100837759, 100838941.
11) 4-Methylthio-2-oxobutanoic acid => L-Methionine. 4-Methylthio-2-oxobutanoic acid + L-Glutamate <=> L-Methionine + 2-Oxoglutarate (R07396, EC 2.6.1.5). Catalysed by tyrosine aminotransferase: 100822209, 100825535, 100828620, 100841166. Alternatively: L-Glutamine + 4-Methylthio-2-oxobutanoic acid <=> 2-Oxoglutaramate + L-Methionine (R12507, EC 2.6.1.117). Catalysed by L-glutamine---4-(methylsulfanyl)-2-oxobutanoate aminotransferase: 100842390.

Methionine biosynthesis, aspartate => homoserine => methionine (module M00017, complete in this genome):
1) L-Aspartate => 4-Phospho-L-aspartate. ATP + L-Aspartate <=> ADP + 4-Phospho-L-aspartate (R00480, EC 2.7.2.4). Catalysed by aspartate kinase: 100834482, 100843234; bifunctional aspartokinase / homoserine dehydrogenase 1: 100835243, 100835465.
2) 4-Phospho-L-aspartate => L-Aspartate 4-semialdehyde. L-Aspartate 4-semialdehyde + Orthophosphate + NADP+ <=> 4-Phospho-L-aspartate + NADPH + H+ (R02291, EC 1.2.1.11). Catalysed by aspartate-semialdehyde dehydrogenase: 100826805.
3) L-Aspartate 4-semialdehyde <=> L-Homoserine. L-Homoserine + NAD+ <=> L-Aspartate 4-semialdehyde + NADH + H+ (R01773, EC 1.1.1.3). Catalysed by bifunctional aspartokinase / homoserine dehydrogenase 1: 100835243, 100835465. Alternatively: L-Homoserine + NADP+ <=> L-Aspartate 4-semialdehyde + NADPH + H+ (R01775, EC 1.1.1.3). Catalysed by bifunctional aspartokinase / homoserine dehydrogenase 1: 100835243, 100835465.
4) L-Homoserine <=> O-Succinyl-L-homoserine. Reaction R01777. No gene is listed for this step.
5) O-Succinyl-L-homoserine => L-Cystathionine. Reaction R03260. No gene is listed for this step.
6) From the product of step 3: L-Homoserine => O-Phospho-L-homoserine. ATP + L-Homoserine <=> ADP + O-Phospho-L-homoserine (R01771, EC 2.7.1.39). Catalysed by homoserine kinase: 100833277.
7) O-Phospho-L-homoserine => L-Cystathionine. O-Phospho-L-homoserine + L-Cysteine <=> L-Cystathionine + Orthophosphate (R13363, EC 2.5.1.160). Catalysed by plant cystathionine gamma-synthase: 100837599, 100842309.
8) L-Cystathionine => L-Homocysteine. L-Cystathionine + H2O <=> L-Homocysteine + Ammonia + Pyruvate (R01286, EC 4.4.1.13). Catalysed by cysteine-S-conjugate beta-lyase: 100836410.
9) L-Homocysteine => L-Methionine. 5-Methyltetrahydropteroyltri-L-glutamate + L-Homocysteine <=> Tetrahydropteroyltri-L-glutamate + L-Methionine (R04405, EC 2.1.1.14). Catalysed by 5-methyltetrahydropteroyltriglutamate--homocysteine methyltransferase: 100824461, 100837608, 104583973.

Ethylene biosynthesis, methionine => ethylene (module M00368, complete in this genome):
1) L-Methionine => S-Adenosyl-L-methionine. Reaction R00177 (100824801, 100843457, 100844978), as in step 1 of module M00034.
2) S-Adenosyl-L-methionine => 1-Aminocyclopropane-1-carboxylate. S-Adenosyl-L-methionine <=> 1-Aminocyclopropane-1-carboxylate + 5'-Methylthioadenosine (R00179, EC 4.4.1.14). Catalysed by 1-aminocyclopropane-1-carboxylate synthase: 100823860, 100833332; 1-aminocyclopropane-1-carboxylate synthase 1/2/6: 100836412.
3) 1-Aminocyclopropane-1-carboxylate => Ethylene. 1-Aminocyclopropane-1-carboxylate + Ascorbate + Oxygen <=> Ethylene + Cyanide ion + Dehydroascorbate + CO2 + 2 H2O (R07214, EC 1.14.17.4). Catalysed by aminocyclopropanecarboxylate oxidase: 100825510, 100826347, 100826865, 100827208, 100831517, 100838946, 100839084.

Cysteine biosynthesis, serine => cysteine (module M00021, complete in this genome):
1) L-Serine <=> O-Acetyl-L-serine. L-Serine + Acetyl-CoA <=> O-Acetyl-L-serine + CoA (R00586, EC 2.3.1.30). Catalysed by serine O-acetyltransferase: 100822275, 100828794, 100836948, 100837003.
2) O-Acetyl-L-serine + Hydrogen sulfide => L-Cysteine. O-Acetyl-L-serine + Hydrogen sulfide <=> L-Cysteine + Acetate (R00897, EC 2.5.1.47). Catalysed by cysteine synthase: 100821133, 100821984, 100832897, 100834135, 100839817, 100843619, 100846131; L-3-cyanoalanine synthase/ cysteine synthase: 100835065.

Methionine degradation (module M00035, partly present):
1) L-Methionine => S-Adenosyl-L-methionine. Reaction R00177 (100824801, 100843457, 100844978), as in step 1 of module M00034.
2) S-Adenosyl-L-methionine => S-Adenosyl-L-homocysteine. S-Adenosyl-L-methionine + DNA cytosine <=> S-Adenosyl-L-homocysteine + 5-Methylcytosine in DNA (R04858, EC 2.1.1.37). Catalysed by DNA (cytosine-5)-methyltransferase 1: 100823231, 100829061, 100832522, 100835888, 100845808, 100845813; DNA (cytosine-5)-methyltransferase 3: 100833788.
3) S-Adenosyl-L-homocysteine => L-Homocysteine. S-Adenosyl-L-homocysteine + H2O <=> Adenosine + L-Homocysteine (R00192, EC 3.13.2.1). Catalysed by adenosylhomocysteinase: 100825651.
4) L-Serine + L-Homocysteine => L-Cystathionine. Reaction R01290. No gene is listed for this step.

Further reactions:
  L-Methionine => Methanethiol. L-Methionine + H2O <=> Methanethiol + Ammonia + 2-Oxobutanoate (R00654, EC 4.4.1.11). Catalysed by methionine-gamma-lyase: 100831152.
  L-Methionine => 4-Methylthio-2-oxobutanoic acid. L-Methionine + Indolepyruvate <=> 4-Methylthio-2-oxobutanoic acid + L-Tryptophan (R12055, EC 2.6.1.-). Catalysed by aromatic aminotransferase: 100840219.
  S-Adenosyl-L-methionine => Nicotianamine + 5'-Methylthioadenosine. 3 S-Adenosyl-L-methionine <=> 3 5'-Methylthioadenosine + Nicotianamine (R00075, EC 2.5.1.43). Catalysed by nicotianamine synthase: 100822873, 100826723, 100829217, 100832895, 100845767.
  1,2-Dihydroxy-5-(methylthio)pent-1-en-3-one => 3-(Methylthio)propanoate. 1,2-Dihydroxy-5-(methylthio)pent-1-en-3-one + Oxygen <=> 3-(Methylthio)propanoate + Formate + CO (R07363, EC 1.13.11.53). Catalysed by 1,2-dihydroxy-3-keto-5-methylthiopentene dioxygenase: 100828612, 100837759, 100838941.
  L-Homocysteine => L-Methionine. S-Methyl-L-methionine + L-Homocysteine <=> 2 L-Methionine (R11063, EC 2.1.1.10). Catalysed by homocysteine S-methyltransferase: 100836808, 100838685, 100841399.
  2-Oxobutanoate <=> (S)-2-Aminobutanoate. (S)-2-Aminobutanoate + 2-Oxoglutarate <=> 2-Oxobutanoate + L-Glutamate (R10991, EC 2.6.1.42). Catalysed by branched-chain amino acid aminotransferase: 100829265, 100837096, 100837615, 100839637.
  (S)-2-Aminobutanoate => gamma-L-Glutamyl-L-2-aminobutyrate. ATP + L-Glutamate + (S)-2-Aminobutanoate <=> ADP + Orthophosphate + gamma-L-Glutamyl-L-2-aminobutyrate (R10993, EC 6.3.2.2). Catalysed by glutamate---cysteine ligase: 100837682.
  gamma-L-Glutamyl-L-2-aminobutyrate => Ophthalmate. ATP + gamma-L-Glutamyl-L-2-aminobutyrate + Glycine <=> ADP + Orthophosphate + Ophthalmate (R10994, EC 6.3.2.3). Catalysed by glutathione synthase: 100833508, 100837821, 100840147.
  2-Oxobutanoate <=> (S)-2-Aminobutanoate. L-Alanine + 2-Oxobutanoate <=> Pyruvate + (S)-2-Aminobutanoate (R10992, EC 2.6.1.44). Catalysed by alanine-glyoxylate transaminase / (R)-3-amino-2-methylpropionate-pyruvate transaminase: 100821851, 100824380, 100845801, 100846647.
  L-Cysteine <=> Pyruvate. L-Cysteine + H2O <=> Hydrogen sulfide + Pyruvate + Ammonia (R00782, EC 4.4.1.13, 4.4.1.28). Catalysed by cysteine-S-conjugate beta-lyase: 100836410; L-cysteine desulfhydrase: 100844459.
  3-Sulfino-L-alanine => 3-Sulfinylpyruvate. 3-Sulfino-L-alanine + 2-Oxoglutarate <=> 3-Sulfinylpyruvate + L-Glutamate (R02619, EC 2.6.1.1). Catalysed by aspartate aminotransferase, chloroplastic: 100831644; aspartate aminotransferase, cytoplasmic: 100824909; aspartate aminotransferase, mitochondrial: 100826634, 100833284.
  Mercaptopyruvate => 3-Mercaptolactate. 3-Mercaptolactate + NAD+ <=> Mercaptopyruvate + NADH + H+ (R03104, EC 1.1.1.27). Catalysed by L-lactate dehydrogenase: 100846734.
  Mercaptopyruvate => Pyruvate. Mercaptopyruvate + Thioredoxin <=> Hydrogen sulfide + Pyruvate + Thioredoxin disulfide (R03105, EC 2.8.1.2). Catalysed by thiosulfate/3-mercaptopyruvate sulfurtransferase: 100825821, 100827678, 100832079.
  L-Cysteine <=> Mercaptopyruvate. L-Cysteine + 2-Oxoglutarate <=> Mercaptopyruvate + Glutamate (R00896, EC 2.6.1.1). Catalysed by aspartate aminotransferase, chloroplastic: 100831644; aspartate aminotransferase, cytoplasmic: 100824909; aspartate aminotransferase, mitochondrial: 100826634, 100833284.
  L-Cysteate <=> 3-Sulfopyruvate. L-Cysteate + 2-Oxoglutarate <=> 3-Sulfopyruvate + L-Glutamate (R02433, EC 2.6.1.1). Catalysed by aspartate aminotransferase, chloroplastic: 100831644; aspartate aminotransferase, cytoplasmic: 100824909; aspartate aminotransferase, mitochondrial: 100826634, 100833284.
  D-Cysteine => Pyruvate. D-Cysteine + H2O <=> Hydrogen sulfide + Ammonia + Pyruvate (R01874, EC 4.4.1.15). Catalysed by D-cysteine desulfhydrase: 100825308, 100834054.
  L-Cystine => Thiocysteine. L-Cystine + H2O <=> Pyruvate + Ammonia + Thiocysteine (R02408, EC 4.4.1.13). Catalysed by cysteine-S-conjugate beta-lyase: 100836410.
  O-Phospho-L-serine <=> 3-Phosphonooxypyruvate. O-Phospho-L-serine + 2-Oxoglutarate <=> 3-Phosphonooxypyruvate + L-Glutamate (R04173, EC 2.6.1.52). Catalysed by phosphoserine aminotransferase: 100842280.
  3-Phosphonooxypyruvate <=> 3-Phospho-D-glycerate. 3-Phospho-D-glycerate + NAD+ <=> 3-Phosphonooxypyruvate + NADH + H+ (R01513, EC 1.1.1.95). Catalysed by D-3-phosphoglycerate dehydrogenase / 2-oxoglutarate reductase: 100823115, 100835574, 100837751, 100841053.
  O-Phospho-L-serine => L-Cysteine. O-Phospho-L-serine + Hydrogen sulfide <=> L-Cysteine + Orthophosphate (R07274, EC 2.5.1.47). Catalysed by cysteine synthase: 100821133, 100821984, 100832897, 100834135, 100839817, 100843619, 100846131.
  O-Acetyl-L-serine => S-Sulfo-L-cysteine. O-Acetyl-L-serine + Thiosulfate <=> S-Sulfo-L-cysteine + Acetate (R03132, EC 2.5.1.144). Catalysed by S-sulfo-L-cysteine synthase (O-acetyl-L-serine-dependent): 100830914.
  (2R)-3-Sulfolactate <=> 3-Sulfopyruvate. (2R)-3-Sulfolactate + NAD+ <=> 3-Sulfopyruvate + NADH + H+ (R07136, EC 1.1.1.37). Catalysed by malate dehydrogenase: 100822821, 100841049; malate dehydrogenase: 100831548, 100832550, 100832576, 100838923, 100841882.

Modules complete in this genome:
  Cysteine biosynthesis, serine => cysteine (M00021)
  Ethylene biosynthesis, methionine => ethylene (M00368)
  Methionine salvage pathway (M00034)
  Methionine biosynthesis, aspartate => homoserine => methionine (M00017)
